Organism: Brassica rapa FPsc
Source: Brapa_fpscCyc enzyme list, placed on PMN pathways by enzyme name (computationally predicted pathway/genome database)

Reaction steps:
1. 5-hydroxy-CTP + H2O => 5-hydroxy-CMP + diphosphate + H+ (EC 3.6.1)
   no enzyme is linked to this step in the database
2. dUTP + H2O => H+ + dUMP + diphosphate (EC 3.6.1.23, 3.6.1.9)
   enzyme: dUTP diphosphatase, encoded by Brara.F01784
3. dCTP + H2O => H+ + dCMP + diphosphate (EC 3.6.1.9, 3.6.1.12, 3.6.1.65)
   enzyme: dCTP pyrophosphohydrolase, encoded by Brara.G00570

Genes (2): Brara.F01784, Brara.G00570

The pathway described above is: pyrimidine deoxyribonucleotides dephosphorylation

Identifier: PWY-7206
Pathway class: Metabolic Clusters; Pyrimidine Deoxyribonucleoside Degradation
Evidence in the reference record: experimental
